A KEGG organism pathway
Organism: Sulfurovum indicum (Prokaryotes > Bacteria > Campylobacterota > Sulfurovum)
Projected from a reference pathway through KEGG orthologs, so not all of it need apply to this organism.

Interactions and regulation (reference wiring, genes placed by orthology):
- lpxA activates KDO2-lipid A.

Genes:
- lpxA (IMZ28_06090): acyl-ACP--UDP-N-acetylglucosamine O-acyltransferase [K00677; EC 2.3.1.129]
- IMZ28_03340: N-acetylmuramoyl-L-alanine amidase [K01448; EC 3.5.1.28]
- IMZ28_03345: N-acetylmuramoyl-L-alanine amidase [K01448; EC 3.5.1.28]
- IMZ28_04755: phosphoethanolamine--lipid A transferase [K03760; EC 2.7.8.43]
- IMZ28_07545: trypsin-like peptidase domain-containing protein [K04771; EC 3.4.21.107]
- IMZ28_08790: TolC family protein [K12340]

This pathway is Cationic antimicrobial peptide (CAMP) resistance - Sulfurovum indicum.
KEGG pathway sinu01503
Class: Human Diseases > Drug resistance: antimicrobial
